# Brast07G180700 targets

Organism: Brachypodium stacei
Source: PlantRegMap
Method: promoter scan with the factor's binding motif, no further support

Genes with the motif in their promoter (63):
Brast05G089500, Brast10G089900, Brast10G134300, Brast10G128900, Brast07G125200, Brast08G156500, Brast09G030100, Brast07G245100, Brast09G099900, Brast10G163200, Brast06G215600, Brast02G167200, Brast05G080100, Brast03G016100, Brast06G222400, Brast05G144800, Brast01G356700, Brast09G213100, Brast04G224900, Brast02G014800, Brast06G167900, Brast04G072700, Brast08G121500, Brast09G130400, Brast03G293000,
BrastK000200, Brast02G015500, Brast09G191000, Brast07G215600, Brast04G095000, Brast01G063000, Brast10G141100, Brast02G158100, Brast02G056200, Brast05G115000, Brast01G154400, Brast09G010500, Brast05G018500, Brast01G184900, Brast08G212100, Brast09G010800, Brast01G190200, Brast01G038300, Brast10G011900, Brast10G018900, Brast09G121900, Brast10G058700, Brast09G250300, Brast07G103100, Brast09G009300,
Brast06G157800, Brast10G075100, Brast10G176500, Brast03G281100, Brast08G193900, Brast05G079300, Brast10G130500, Brast06G177100, Brast01G248800, Brast03G033200, Brast08G051000, Brast02G285700, Brast05G202900
